A KEGG organism pathway
Organism: Pogonomyrmex barbatus (red harvester ant) (Eukaryotes > Animals > Insects > Hymenoptera)
Derived from the reference map by orthology, which does not show that the pathway is active here.

Interactions and regulation (reference wiring, genes placed by orthology):
- Key: -> activation, -| inhibition, => induced expression, =| repressed expression, --- binding, -+- dissociation, ..> indirect effect, -/- lost interaction, ... state change.
- 105433056 [ZNF143_76] --- Hcf
- Cob(II)alamin --- 105428028 [MMADHC]/homolog, [MMADHC]
- Cob(II)alamin -> 105428028 [MMADHC]/homolog, [MMADHC] (binding/association)
- 105428028 [MMADHC]/homolog, [MMADHC] ... Cob(II)alamin

Genes:
- 105428028: methylmalonic aciduria and homocystinuria type [K26006]
- homolog,: mitochondrial [K26006]
- 105433056: LOW QUALITY PROTEIN: zinc finger protein 143-like [K20828]
- Hcf (105425730): LOW QUALITY PROTEIN: host cell factor [K14966]
- Prx2 (105429094): peroxiredoxin 1 [K13279; EC 1.11.1.24]

Name of this pathway: Cobalamin transport and metabolism - Pogonomyrmex barbatus (red harvester ant)
KEGG pathway pbar04980
Class: Organismal Systems > Digestive system
